# Cell wall organisation > pectin > modification and degradation > pectin acetylesterase

Organism: Carica papaya
Source: MapMan bin assignment (PLAZA 5.0)

Genes assigned to this bin (6):
- Cpa.g.sc143.7
- Cpa.g.sc57.34
- Cpa.g.sc143.4
- Cpa.g.sc48.227
- Cpa.g.sc920.1
- Cpa.g.sc107.67

Identifier: 21.3.5.4
Parent bin: Cell wall organisation > pectin > modification and degradation
